Siroheme biosynthesis in Micromonospora lupini str. Lupac 08

Class: Porphyrin-containing compound metabolism. Proteins placed by automatic annotation (unreviewed entries).

Sub-pathway: sirohydrochlorin from precorrin-2
Step 1 of 1: precorrin-2 dehydrogenase (EC 1.3.1.76). Genes: cysG (MILUP08_45761, I0LAM1)
  precorrin-2 + NAD(+) = sirohydrochlorin + NADH + 2 H(+) [RHEA:15613]
